# Vancomycin resistance - Levilactobacillus suantsaii
KEGG pathway lsua01502
Organism: Levilactobacillus suantsaii (Prokaryotes > Bacteria > Bacilli > Levilactobacillus)
Projected from a reference pathway through KEGG orthologs, so not all of it need apply to this organism.
Only part of this genome's gene assignments is listed here.
Class: Human Diseases > Drug resistance: antimicrobial

Vancomycin (VCM) is a glycopeptide antibiotic agent that inhibits the synthesis of peptidolgycan in the production of bacterial cell walls. It is active in most Gram-positive bacteria and acts by binding to the D-Ala-D-Ala C-terminus of pentapeptide, thus blocking the addition of subunits to the peptidoglycan backbone. The resistance to VCM was first described among enterococci in the late 1980s in Europe. Subsequently, vancomycin-resistant enteococci (VRE) have been observed in many countries. The genes encoding resistance are carried on plasmids that can tranfer themselves from cell to cell and on tranponsons that can jump from plamids to the chromosome. Up to now, at least six resistance operon types are characterized, namely VanA, VanB, VanC, VanD, VanE and VanG. The VanA and VanB operons are detected on plasmids or in the chromosome, whereas the rest are found in the chromosome. In addition, Streptomyces, which is non-pathogenic, non-glycopeptide-producing actinomycete, also shows high-level resistance to VCM. In Streptomyces, novel genes (vanK and vanJ) are characterized with no counterparts found in the resistance clusters of pathogenic bacteria. The expression of vancomycin resistance pathway is induced by the VanS-VanR two component system, and D-Ala-D-Lac or D-Ala-D-Ser dipsipeptides are formed in place of D-Ala-D-Ala dipeptide. Thus, VCM cannot bind to pentadepsipeptide[D-Lac] or pentadepsipeptide[D-Ser]. The D-Ala-D-Lac variation shows high levels of resistance to VCM, especially in VanA type, wheras the D-Ala-D-Ser variation shows low levels of resistance. The modified pepidoglycan can interact with cross-linking enzymes (PBPs), thus cell wall is successfully formed.

## Genes
H3M12_08060: phospho-N-acetylmuramoyl-pentapeptide-transferase [K01000; EC 2.7.8.13]
H3M12_05735: alanine racemase [K01775; EC 5.1.1.1]
H3M12_10945: D-alanine--D-alanine ligase [K01921; EC 6.3.2.4]
H3M12_05670: UDP-N-acetylmuramoyl-tripeptide--D-alanyl-D-alanine ligase [K01929; EC 6.3.2.10]
murG (H3M12_08070): undecaprenyldiphospho-muramoylpentapeptide beta-N-acetylglucosaminyltransferase [K02563; EC 2.4.1.227]
H3M12_01710: M15 family metallopeptidase [K08641; EC 3.4.13.22]
